Translesion Synthesis by POLH

Organism: Caenorhabditis elegans
Source: Reactome R-CEL-110320; GO: error-free translesion synthesis (GO:0070987)

Inferred computationally, by protein orthology, from the curated human pathway; names of forms and residue numbers follow that pathway's proteins.

Part of: Translesion synthesis by Y family DNA polymerases bypasses lesions on DNA template

PMID: 10369688, 10856253

Steps in order:

1. Binding of Pol eta to lesioned DNA template
Inputs: polh-1 + MonoUb:K164-PCNA:RPA:RFC:TT-CPD-DNA Template
Outputs: POLH:MonoUb:K164-PCNA:RPA:RFC:TT-CPD-DNA Template
Takes place in: nucleoplasm
Where:
  MonoUb:K164-PCNA:RPA:RFC:TT-CPD-DNA Template = complex of MonoUb:K164-PCNA:RPA:RFC, Ghost homologue of TT-CPD-DNA Template
  MonoUb:K164-PCNA:RPA:RFC = complex of RFC Heteropentamer, MonoUb:K164-PCNA homotrimer, RPA heterotrimer
  RFC Heteropentamer = complex of rfc-3, rfc-1, RFC4 (rfc-4), rfc-2, RFC5 (F44B9.8)
  MonoUb:K164-PCNA homotrimer = complex of 2 pcn-1, MonoUb:K164-PCNA
  MonoUb:K164-PCNA = complex of pcn-1 {ubiquitinylated lysine at 164}, Ubiquitin
  Ubiquitin = any of UBB(1-76) (F52C6.3), UBB(77-152) (F52C6.3), UBB(153-228) (F52C6.3), Homologues of UBC(1-76), Homologues of UBC(77-152), Homologues of UBC(153-228), Homologues of UBC(229-304), Homologues of UBC(305-380), Homologues of UBC(381-456), Homologues of UBC(457-532), Homologues of UBC(533-608), Homologues of UBC(609-684)
  Homologues of UBC(1-76) = any of ubq-1, ubq-2
  Homologues of UBC(77-152) = any of ubq-1, ubq-2
  Homologues of UBC(153-228) = any of ubq-1, ubq-2
  Homologues of UBC(229-304) = any of ubq-1, ubq-2
  Homologues of UBC(305-380) = any of ubq-1, ubq-2
  Homologues of UBC(381-456) = any of ubq-1, ubq-2
  Homologues of UBC(457-532) = any of ubq-1, ubq-2
  Homologues of UBC(533-608) = any of ubq-1, ubq-2
  Homologues of UBC(609-684) = any of ubq-1, ubq-2
  RPA heterotrimer = complex of Ghost homologue of RPA1, Ghost homologue of RPA3, rpa-2
  POLH:MonoUb:K164-PCNA:RPA:RFC:TT-CPD-DNA Template = complex of polh-1, MonoUb:K164-PCNA:RPA:RFC:TT-CPD-DNA Template
PMID: 15149598, 10856253
Follows, from another pathway: RAD18:UBE2B or RBX1:CUL4:DDB1:DTL monoubiquitinates PCNA (in Recognition of DNA damage by PCNA-containing replication complex)
Leads to: step 2

2. Insertion of correct bases opposite the lesion by POLH
Inputs: 2 dATP + POLH:MonoUb:K164-PCNA:RPA:RFC:TT-CPD-DNA Template
Outputs: 2 PPi + POLH:MonoUb:K164-PCNA:RPA:RFC:(TT-CPD:AA)-DNA Template
Takes place in: nucleoplasm
Catalyst: POLH:MonoUb:K164-PCNA:RPA:RFC:TT-CPD-DNA Template, DNA-directed DNA polymerase activity (active unit: polh-1) (EC 2.7.7.7)
Where:
  POLH:MonoUb:K164-PCNA:RPA:RFC:(TT-CPD:AA)-DNA Template = complex of MonoUb:K164-PCNA:RPA:RFC:(TT-CPD:AA)-DNA Template, polh-1
  MonoUb:K164-PCNA:RPA:RFC:(TT-CPD:AA)-DNA Template = complex of RFC Heteropentamer, MonoUb:K164-PCNA homotrimer, Ghost homologue of (TT-CPD:AA)-DNA Template, RPA heterotrimer
PMID: 10801132, 10856253
Leads to: step 3

3. Elongation by POLH
Inputs: dNTP + POLH:MonoUb:K164-PCNA:RPA:RFC:(TT-CPD:AA)-DNA Template
Outputs: POLH:MonoUb:K164-PCNA:RPA:RFC:(TT-CPD:AA-polydNMP)-DNA Template + PPi
Takes place in: nucleoplasm
Catalyst: POLH:MonoUb:K164-PCNA:RPA:RFC:(TT-CPD:AA)-DNA Template, DNA-directed DNA polymerase activity (active unit: polh-1) (EC 2.7.7.7)
Where:
  dNTP = 2'-deoxyribonucleoside triphosphate
  POLH:MonoUb:K164-PCNA:RPA:RFC:(TT-CPD:AA-polydNMP)-DNA Template = complex of MonoUb:K164-PCNA:RPA:RFC, polh-1, Ghost homologue of (TT-CPD:AA-polydNMP)-DNA Template
PMID: 10801132, 10856253
Leads to: step 4
Leads on, in another pathway, to: Termination of translesion DNA synthesis

4. SPRTN binds monoUb:K164-PCNA associated with POLH
Inputs: POLH:MonoUb:K164-PCNA:RPA:RFC:(TT-CPD:AA-polydNMP)-DNA Template + SPRTN (dvc-1)
Outputs: SPRTN:POLH:MonoUb:K164-PCNA:RPA:RFC:(TT-CPD:AA-polydNMP)-DNA Template
Takes place in: nucleoplasm
Where:
  SPRTN:POLH:MonoUb:K164-PCNA:RPA:RFC:(TT-CPD:AA-polydNMP)-DNA Template = complex of POLH:MonoUb:K164-PCNA:RPA:RFC:(TT-CPD:AA-polydNMP)-DNA Template, SPRTN (dvc-1)
PMID: 22681887, 23042605, 22902628
Leads to: step 5

5. SPRTN recruits VCP to monoUb:K164-PCNA associated with POLH
Inputs: SPRTN:POLH:MonoUb:K164-PCNA:RPA:RFC:(TT-CPD:AA-polydNMP)-DNA Template + NPLOC4:UFD1L:VCP
Outputs: NPLOC4:UFD1L:VCP:SPRTN:POLH:MonoUb:K164-PCNA:RPA:RFC:(TT-CPD:AA-polydNMP)-DNA Template
Takes place in: nucleoplasm
Where:
  NPLOC4:UFD1L:VCP = complex of npl-4.2, VCP hexamer, ufd-1
  VCP hexamer = complex of 6 VCP (cdc-48.2)
  NPLOC4:UFD1L:VCP:SPRTN:POLH:MonoUb:K164-PCNA:RPA:RFC:(TT-CPD:AA-polydNMP)-DNA Template = complex of SPRTN:POLH:MonoUb:K164-PCNA:RPA:RFC:(TT-CPD:AA-polydNMP)-DNA Template, NPLOC4:UFD1L:VCP
PMID: 23042607, 23042605, 22902628
Leads to: step 6

6. SPRTN:VCP-mediated release of POLH from monoUb:K164-PCNA
Inputs: ATP + NPLOC4:UFD1L:VCP:SPRTN:POLH:MonoUb:K164-PCNA:RPA:RFC:(TT-CPD:AA-polydNMP)-DNA Template
Outputs: polh-1 + ADP + NPLOC4:UFD1L:VPC:SPRTN:MonoUb:K164-PCNA:RPA:RFC:(TT-CPD:AA-polydNMP)-Template DNA
Takes place in: nucleoplasm
Catalyst: NPLOC4:UFD1L:VCP:SPRTN:POLH:MonoUb:K164-PCNA:RPA:RFC:(TT-CPD:AA-polydNMP)-DNA Template, ATP hydrolysis activity (active unit: VCP hexamer) (EC 3.6.1.3)
Where:
  NPLOC4:UFD1L:VPC:SPRTN:MonoUb:K164-PCNA:RPA:RFC:(TT-CPD:AA-polydNMP)-Template DNA = complex of MonoUb:K164-PCNA:RPA:RFC, SPRTN (dvc-1), NPLOC4:UFD1L:VCP, Ghost homologue of (TT-CPD:AA-polydNMP)-DNA Template
PMID: 23042607, 23042605, 16139798, 24768535

Genes (15): F44B9.8, F52C6.3, cdc-48.2, dvc-1, npl-4.2, pcn-1, polh-1, rfc-1, rfc-2, rfc-3, rfc-4, rpa-2, ubq-1, ubq-2, ufd-1